Lipoprotein biosynthesis (signal peptide cleavage) in Desulfofundulus salinus

Class: Protein modification. Proteins placed by automatic annotation (unreviewed entries).

Other members. Genes: lspA (D7024_10410, A0A494WWL0)
